One subsystem of EMBL GEMs Thauera aminoaromatica S2, a genome-scale metabolic model of Thauera aminoaromatica S2: 32 reactions and 27 genes.
The model file names no subsystems; reactions are grouped by the subsystem or pathway that their identifiers have in BiGG, VMH, KEGG or MetaCyc, so a group may be only a fragment of its pathway.

reaction | equation | compartment | EC | gene rule | PMID
Acetylornithine deacetylase | N2-Acetyl-L-ornithine + H2O -> Acetate + Ornithine | cytosol | 3.5.1.16 | - | -
Ornithine carbamoyltransferase | Carbamoyl phosphate + Ornithine <-> L-Citrulline + H+ + Phosphate | cytosol | 2.1.3.3 | WP_004298656.1 | -
Argininosuccinate synthase | L-Aspartate + ATP + L-Citrulline -> AMP + N(omega)-(L-Arginino)succinate + H+ + Diphosphate | cytosol | 6.3.4.5 | WP_004298653.1 | -
Argininosuccinate lyase | N(omega)-(L-Arginino)succinate <-> L-Arginine + Fumarate | cytosol | 4.3.2.1 | WP_004311463.1 | -
Arginine decarboxylase | L-Arginine + H+ -> Agmatine + CO2 | cytosol | 4.1.1.19 | WP_004312326.1 | -
Agmatinase | Agmatine + H2O -> Putrescine + Urea | cytosol | 3.5.3.11 | - | -
Putrescine Transaminase | 2-Oxoglutarate + Putrescine -> 4-Aminobutanal + L-Glutamate | cytosol | 2.6.1.82 | - | -
Aminobutyraldehyde dehydrogenase | 4-Aminobutanal + H2O + NAD+ -> 4-Aminobutanoate + 2 H+ + NADH | cytosol | 1.2.1.3 | WP_004303188.1 | -
4-aminobutyrate transaminase | 4-Aminobutanoate + 2-Oxoglutarate -> L-Glutamate + Succinic semialdehyde | cytosol | 2.6.1.19 | WP_004298659.1 or WP_004314496.1 | -
N-acetylglutamate synthase | Acetyl-CoA + L-Glutamate -> N-Acetyl-L-glutamate + CoA + H+ | cytosol | 2.3.1.1 | WP_004306284.1 or WP_004313983.1 | -
Acetylglutamate kinase | N-Acetyl-L-glutamate + ATP -> N-Acetyl-L-glutamyl 5-phosphate + ADP | cytosol | 2.7.2.8 | WP_004302479.1 | -
N-acetyl-g-glutamyl-phosphate reductase | N-Acetyl-L-glutamate 5-semialdehyde + NADP+ + Phosphate <-> N-Acetyl-L-glutamyl 5-phosphate + H+ + NADPH | cytosol | 1.2.1.38 | WP_004317042.1 | -
Acetylornithine transaminase | N2-Acetyl-L-ornithine + 2-Oxoglutarate <-> N-Acetyl-L-glutamate 5-semialdehyde + L-Glutamate | cytosol | 2.6.1.11 | WP_004298659.1 | -
Glutamate 5-kinase | ATP + L-Glutamate -> ADP + L-Glutamate 5-phosphate | cytosol | 2.7.2.11 | WP_004308979.1 | -
Glutamate-5-semialdehyde dehydrogenase | L-Glutamate 5-phosphate + H+ + NADPH -> L-Glutamate 5-semialdehyde + NADP+ + Phosphate | cytosol | 1.2.1.41 | WP_004323462.1 | -
L-glutamate 5-semialdehyde dehydratase (spontaneous) | L-Glutamate 5-semialdehyde -> 1-Pyrroline-5-carboxylate + H+ + H2O | cytosol | - | none (spontaneous) | -
1-pyrroline-5-carboxylate dehydrogenase | 1-Pyrroline-5-carboxylate + 2 H2O + NAD+ -> L-Glutamate + H+ + NADH | cytosol | 1.5.1.12 | WP_004321588.1 | -
2-keto-4-methylthiobutyrate transamination | L-Glutamate + 2-keto-4-methylthiobutyrate -> 2-Oxoglutarate + L-Methionine | cytosol | 2.6.1.5, 2.6.1.57 | WP_004316281.1 or WP_004323227.1 | -
Ornithine transaminase | 2-Oxoglutarate + Ornithine -> L-Glutamate + L-Glutamate 5-semialdehyde | cytosol | 2.6.1.13 | WP_004298659.1 | -
Pyrroline-5-carboxylate reductase | 1-Pyrroline-5-carboxylate + 2 H+ + NADPH -> NADP+ + L-Proline | cytosol | 1.5.1.2 | WP_004309693.1 | -
Proline dehydrogenase | FAD + L-Proline -> 1-Pyrroline-5-carboxylate + FADH2 + H+ | cytosol | 1.5.99.8 | WP_004321588.1 | -
Succinate-semialdehyde dehydrogenase (NAD) | H2O + NAD+ + Succinic semialdehyde -> 2 H+ + NADH + Succinate | cytosol | 1.2.1.24 | WP_004303188.1 or WP_004314497.1 | -
Succinate-semialdehyde dehydrogenase (NADP) | H2O + NADP+ + Succinic semialdehyde -> 2 H+ + NADPH + Succinate | cytosol | 1.2.1.79 | WP_004303188.1 or WP_004310529.1 or WP_004314497.1 | -
Spermidine synthase | S-Adenosylmethioninamine + Putrescine -> 5-Methylthioadenosine + H+ + Spermidine | cytosol | 2.5.1.16 | WP_040829312.1 | -
5  methylthioadenosine phosphorylase | 5-Methylthioadenosine + Phosphate -> Adenine + 5-Methylthio-5-deoxy-D-ribose 1-phosphate | cytosol | 2.4.2.28 | WP_004301402.1 | -
5-methylthioribose-1-phosphate isomerase | 5-Methylthio-5-deoxy-D-ribose 1-phosphate <-> 5-Methylthio-5-deoxy-D-ribulose 1-phosphate | cytosol | 5.3.1.23 | WP_004299659.1 | -
5-Methylthio-5-deoxy-D-ribulose 1-phosphate dehydratase | 5-Methylthio-5-deoxy-D-ribulose 1-phosphate -> H2O + 2,3-diketo-5-methylthio-1-phosphopentane | cytosol | 4.2.1.109 | - | -
2 3 diketo 5 methylthio 1 phosphopentane degradation reaction | 3 H2O + 2,3-diketo-5-methylthio-1-phosphopentane -> Formate + 6 H+ + Phosphate + 2-keto-4-methylthiobutyrate | cytosol | - | - | -
Ornithine cyclodeaminase | Ornithine -> Ammonium + L-Proline | cytosol | 4.3.1.12 | WP_004321163.1 | -
Adenosylmethionine decarboxylase | S-Adenosyl-L-methionine + H+ -> S-Adenosylmethioninamine + CO2 | cytosol | 4.1.1.50 | - | -
Aminopeptidase (pro-gly) | H2O + L-Prolinylglycine -> Glycine + L-Proline | cytosol | - | WP_004300522.1 or WP_004300555.1 | -
Carbamoyl-phosphate synthase (glutamine-hydrolysing) | 2 ATP + L-Glutamine + H2O + Bicarbonate -> 2 ADP + Carbamoyl phosphate + L-Glutamate + 2 H+ + Phosphate | cytosol | 6.3.5.5 | WP_004303478.1 or WP_004303480.1 or (WP_004303478.1 and WP_004303480.1) | -

Subsystem: Arginine and proline metabolism